Organism: Butyrivibrio proteoclasticus B316. Proteins placed by automatic annotation (unreviewed entries).

Sub-pathway: nicotinate D-ribonucleotide from nicotinate
Step 1 of 1: nicotinate phosphoribosyltransferase (EC 6.3.4.21). Genes: pncB (bpr_I2138, E0RVM2)
  5-phospho-alpha-D-ribose 1-diphosphate + nicotinate + ATP + H2O = nicotinate beta-D-ribonucleotide + ADP + phosphate + diphosphate [RHEA:36163]

Sub-pathway: deamido-NAD(+) from nicotinate D-ribonucleotide
Step 1 of 1: nicotinate-nucleotide adenylyltransferase (EC 2.7.7.18). Genes: nadD (bpr_I1438, E0RUY4)
  nicotinate beta-D-ribonucleotide + ATP + H(+) = deamido-NAD(+) + diphosphate [RHEA:22860]

Sub-pathway: NAD(+) from deamido-NAD(+) (ammonia route)
Step 1 of 1: NAD(+) synthase (EC 6.3.1.5). Genes: nadE (bpr_I2137, E0RVM1)
  deamido-NAD(+) + NH4(+) + ATP = AMP + diphosphate + NAD(+) + H(+) [RHEA:21188]

Pathway: NAD(+) biosynthesis (cofactor biosynthesis) in Butyrivibrio proteoclasticus B316.
